Organism: Cyanidioschyzon merolae
Source: MapMan bin assignment (Mercator4 X4, Ensembl Plants 39)

DnaK (4):
- CYME_CML205C (dnaK-type molecular chaperone, mitochondrial precursor)
- CYME_CMP145C (heat shock protein Hsp70, cytosolic)
- dnaK (DnaK; Hsp70-type chaperone)
- CYME_CMT579C (luminal binding protein BiP)

MapMan bin: External stimuli response > temperature > Hsp (heat-shock-responsive protein) families > Hsp70 family
Identifier: 26.3.2.3
Parent bin: External stimuli response > temperature > Hsp (heat-shock-responsive protein) families
Child terms with annotated genes: External stimuli response > temperature > Hsp (heat-shock-responsive protein) families > Hsp70 family > DnaK protein (4)
